Glycolysis / Gluconeogenesis in Drosophila erecta
Subsystem of Path2Models BMID000000140528, a genome-scale metabolic model of Drosophila erecta. It holds 39 reactions and 56 genes.
The model assigns no subsystems; reactions are grouped by the KEGG pathway of their KEGG reaction, so a group may be only a fragment of its pathway. Arrows are two-way because the pipeline did not curate directions.

- D-fructofuranose 1,6-bisphosphate(4-) <-> D-glyceraldehyde 3-phosphate + glycerone phosphate in the intracellular. D-fructose-1,6-bisphosphate D-glyceraldehyde-3-phosphate-lyase (glycerone-phosphate-forming) (EC 4.1.2.13), encoded by LOC6554260 [Dere_GG11473] or Ald1 [Dere_GG12193].
- H(+) + NADH(2-) + 3-phosphonato-D-glyceroyl phosphate(4-) <-> D-glyceraldehyde 3-phosphate + NAD(+) + phosphate in the intracellular. D-glyceraldehyde-3-phosphate:NAD+ oxidoreductase (phosphorylating) (EC 1.2.1.12, 1.2.1.13, 1.2.1.59), encoded by Gapdh1 [Dere_GG10711] or Gapdh2 [Dere_GG17924] or LOC6548002 [Dere_GG22232].
- glycerone phosphate <-> D-glyceraldehyde 3-phosphate in the intracellular. D-glyceraldehyde-3-phosphate aldose-ketose-isomerase (EC 5.3.1.1), encoded by Tpi [Dere_GG11962].
- H(+) + 3-phosphonato-D-glyceroyl phosphate(4-) + NADPH <-> NADP(+) + D-glyceraldehyde 3-phosphate + phosphate in the intracellular. D-glyceraldehyde-3-phosphate:NADP+ oxidoreductase (phosphorylating) (EC 1.2.1.13, 1.2.1.59), encoded by Gapdh1 [Dere_GG10711] or Gapdh2 [Dere_GG17924] or LOC6548002 [Dere_GG22232].
- H2O + NADP(+) + acetaldehyde <-> 2 H(+) + acetate + NADPH in the intracellular. Acetaldehyde:NADP+ oxidoreductase (EC 1.2.1.3, 1.2.1.4, 1.2.1.5), encoded by LOC6555046 [Dere_GG12158] or Aldh7A1 [Dere_GG13416] or Aldh [Dere_GG25345].
- H2O + acetaldehyde + NAD(+) <-> 2 H(+) + NADH(2-) + acetate in the intracellular. Acetaldehyde:NAD+ oxidoreductase (EC 1.17.1.4, 1.2.1.18, 1.2.1.19, 1.2.1.21, 1.2.1.22, 1.2.1.24, 1.2.1.28, 1.2.1.3, 1.2.1.31, 1.2.1.32, 1.2.1.36, 1.2.1.39, 1.2.1.41, 1.2.1.46, 1.2.1.47, 1.2.1.48, 1.2.1.5, 1.2.1.69, 1.2.1.8, 1.5.1.12), encoded by LOC6555046 [Dere_GG12158] or Aldh7A1 [Dere_GG13416] or Aldh [Dere_GG25345].
- diphosphate(3-) + AMP + acetyl-CoA(4-) <-> CoA + acetate + ATP in the intracellular. Acetate:CoA ligase (AMP-forming) (EC 6.2.1.1), encoded by AcCoAS [Dere_GG13250].
- CoA + acetate + ATP <-> acetyl-CoA(4-) + ADP + phosphate in the intracellular. Acetate:CoA ligase (ADP-forming) (EC 6.2.1.13), encoded by AcCoAS [Dere_GG13250].
- dihydrolipoylprotein + acetyl-CoA(4-) <-> CoA + [Dihydrolipoyllysine-residue acetyltransferase] S-acetyldihydrolipoyllysine in the intracellular. acetyl-CoA:enzyme N6-(dihydrolipoyl)lysine S-acetyltransferase (EC 2.3.1.12), encoded by muc [Dere_GG10480].
- H(+) + [Dihydrolipoyllysine-residue acetyltransferase] S-acetyldihydrolipoyllysine + Thiamine diphosphate <-> 2-Hydroxyethyl-ThPP + Enzyme N6-(lipoyl)lysine in the intracellular. R03270 (EC 1.2.4.1), encoded by Pdhb [Dere_GG11642] or Pdha [Dere_GG18722] or LOC6550977 [Dere_GG18723].
- H(+) + H(+) + pyruvate + Thiamine diphosphate <-> CO(2) + 2-Hydroxyethyl-ThPP in the intracellular. pyruvate:thiamin diphosphate acetaldehydetransferase (decarboxylating) (EC 1.2.4.1, 2.2.1.6, 4.1.1.1), encoded by Pdhb [Dere_GG11642] or Pdha [Dere_GG18722] or LOC6550977 [Dere_GG18723].
- H(+) + oxaloacetate + GTP <-> CO(2) + GDP(2-) + phosphoenolpyruvate in the intracellular. GTP:oxaloacetate carboxy-lyase (adding GTP;phosphoenolpyruvate-forming) (EC 4.1.1.32), encoded by Pepck2 [Dere_GG21903] or Pepck1 [Dere_GG21904].
- H(+) + CO(2) + phosphoenolpyruvate + IDP <-> ITP(3-) + oxaloacetate in the intracellular. ITP:oxaloacetate carboxy-lyase (adding ITP; phosphoenolpyruvate-forming) (EC 4.1.1.32, 4.1.1.49), encoded by Pepck2 [Dere_GG21903] or Pepck1 [Dere_GG21904].
- CO(2) + ADP + phosphoenolpyruvate <-> ATP + oxaloacetate in the intracellular. ATP:oxaloacetate carboxy-lyase (transphosphorylating;phosphoenolpyruvate-forming) (EC 4.1.1.49), encoded by Pepck2 [Dere_GG21903] or Pepck1 [Dere_GG21904].
- H(+) + CO(2) + reduced ferredoxin + acetyl-CoA(4-) <-> CoA + oxidized ferredoxin + pyruvate in the intracellular. pyruvate:ferredoxin 2-oxidoreductase (CoA-acetylating) (EC 1.2.7.-, 1.2.7.1), encoded by muc [Dere_GG10480] or Pdhb [Dere_GG11642] or LOC6546358 [Dere_GG13635] or Pdha [Dere_GG18722] or LOC6550977 [Dere_GG18723].
- H(+) + NADH(2-) + pyruvate <-> (S)-lactate + NAD(+) in the intracellular. (S)-Lactate:NAD+ oxidoreductase (EC 1.1.1.27), encoded by LOC6545076 [Dere_GG14061] or LOC6549180 [Dere_GG20393].
- H(+) + NADH(2-) + acetaldehyde <-> ethanol + NAD(+) in the intracellular. ethanol:NAD+ oxidoreductase (EC 1.1.1.1, 1.1.1.6, 1.1.1.71, 1.1.1.78), encoded by Fdh [Dere_GG17256] or LOC6540581 [Dere_GG25120].
- H(+) + NADPH + acetaldehyde <-> ethanol + NADP(+) in the intracellular. Ethanol:NADP+ oxidoreductase (EC 1.1.1.1, 1.1.1.184, 1.1.1.191, 1.1.1.2, 1.1.1.21, 1.1.1.215, 1.1.1.263, 1.1.1.265, 1.1.1.283, 1.1.1.71, 1.1.1.72, 1.1.1.79, 1.1.1.91), encoded by Fdh [Dere_GG17256] or LOC6540581 [Dere_GG25120].
- 2 H(+) + 2 ferrocytochrome c + acetaldehyde <-> 2 ferricytochrome c + ethanol in the intracellular. ethanol:cytochrome c oxidoreductase (EC 1.1.2.8), encoded by Fdh [Dere_GG17256] or LOC6540581 [Dere_GG25120].
- 2 H(+) + 2 a reduced cytochrome cL + acetaldehyde <-> ethanol + 2 Cytochrome cL in the intracellular. ethanol:cytochrome c oxidoreductase (EC 1.1.2.7), encoded by Fdh [Dere_GG17256] or LOC6540581 [Dere_GG25120].
- H(+) + NADH(2-) + Enzyme N6-(lipoyl)lysine <-> dihydrolipoylprotein + NAD(+) in the intracellular. enzyme N6-(dihydrolipoyl)lysine:NAD+ oxidoreductase (EC 1.8.1.4), encoded by LOC6546358 [Dere_GG13635] or Nc73EF [Dere_GG13594] or LOC6545608 [Dere_GG14806] or LOC6551808 [Dere_GG18067].
- pyruvate + ATP <-> H(+) + ADP + phosphoenolpyruvate in the intracellular. ATP:pyruvate 2-O-phosphotransferase (EC 2.7.1.40), encoded by LOC6555199 [Dere_GG11123] or LOC6555198 [Dere_GG11124] or LOC6543611 [Dere_GG15809] or LOC6543989 [Dere_GG16215] or LOC6552813 [Dere_GG21066] or LOC6542387 [Dere_GG24888] or awd [Dere_GG11858] or LOC6554970 [Dere_GG11905] or nmdyn-D7 [Dere_GG17026] or nmdyn-D6 [Dere_GG17849].
- H2O + phosphoenolpyruvate <-> 2-phospho-D-glycerate in the intracellular. 2-phospho-D-glycerate hydro-lyase (phosphoenolpyruvate-forming) (EC 4.2.1.11), encoded by Eno [Dere_GG24579].
- 3-phospho-D-glycerate <-> 2-phospho-D-glycerate in the intracellular. 2-Phospho-D-glycerate 2,3-phosphomutase (EC 5.4.2.1, 5.4.2.4), encoded by LOC6555056 [Dere_GG11648] or LOC6554093 [Dere_GG17149].
- H(+) + D-fructofuranose 1,6-bisphosphate(4-) + ADP <-> ATP + beta-D-fructofuranose 6-phosphate(2-) in the intracellular. ATP:D-fructose-6-phosphate 1-phosphotransferase (EC 2.7.1.11), encoded by Pfk [Dere_GG24141] or fbp [Dere_GG21609].
- H2O + D-fructofuranose 1,6-bisphosphate(4-) <-> beta-D-fructofuranose 6-phosphate(2-) + phosphate in the intracellular. D-Fructose-1,6-bisphosphate 1-phosphohydrolase (EC 3.1.3.11), encoded by fbp [Dere_GG21609] or Pfk [Dere_GG24141].
- beta-D-fructofuranose 6-phosphate(2-) <-> alpha-D-glucose 6-phosphate(2-) in the intracellular. alpha-D-Glucose 6-phosphate ketol-isomerase (EC 5.3.1.9), encoded by Pgi [Dere_GG10610].
- alpha-D-glucose 6-phosphate(2-) <-> alpha-D-glucose 1-phosphate(2-) in the intracellular. alpha-D-Glucose 1-phosphate 1,6-phosphomutase (EC 5.4.2.10, 5.4.2.2, 5.4.2.5, 5.4.2.6, 5.4.2.8), encoded by Pgm2a [Dere_GG10583] or Pgm1 [Dere_GG13495].
- alpha-D-glucose 6-phosphate(2-) <-> beta-D-glucose 6-phosphate(2-) in the intracellular. alpha-D-Glucose 6-phosphate ketol-isomerase (EC 5.1.3.15, 5.3.1.9), encoded by Pgi [Dere_GG10610] or LOC6540737 [Dere_GG10186].
- beta-D-fructofuranose 6-phosphate(2-) <-> beta-D-glucose 6-phosphate(2-) in the intracellular. D-glucose-6-phosphate aldose-ketose-isomerase (EC 5.3.1.9), encoded by Pgi [Dere_GG10610].
- H(+) + beta-D-glucose 6-phosphate(2-) + ADP <-> beta-D-glucose + ATP in the intracellular. ATP:beta-D-glucose 6-phosphotransferase (EC 2.7.1.1, 2.7.1.2), encoded by Hex-t1 [Dere_GG11476] or Hex-t2 [Dere_GG11478] or Hex-A [Dere_GG18317] or LOC6549026 [Dere_GG22367].
- beta-D-glucose <-> alpha-D-glucose in the intracellular. D-glucose 1-epimerase (EC 5.1.3.3), encoded by LOC6545282 [Dere_GG14088] or LOC6543928 [Dere_GG16211] or LOC6543929 [Dere_GG16212] or LOC6550864 [Dere_GG19484] or LOC6541248 [Dere_GG23731].
- H(+) + alpha-D-glucose 6-phosphate(2-) + ADP <-> ATP + alpha-D-glucose in the intracellular. ATP:alpha-D-glucose 6-phosphotransferase (EC 2.7.1.1, 2.7.1.2), encoded by Hex-t1 [Dere_GG11476] or Hex-t2 [Dere_GG11478] or Hex-A [Dere_GG18317] or LOC6549026 [Dere_GG22367] or LOC6545532 [Dere_GG15667] or G6P [Dere_GG24489].
- H2O + alpha-D-glucose 6-phosphate(2-) <-> phosphate + alpha-D-glucose in the intracellular. alpha-D-Glucose 6-phosphate phosphohydrolase (EC 3.1.3.9), encoded by G6P [Dere_GG24489] or Hex-t1 [Dere_GG11476] or Hex-t2 [Dere_GG11478] or LOC6545532 [Dere_GG15667] or Hex-A [Dere_GG18317] or LOC6549026 [Dere_GG22367].
- H(+) + AMP + alpha-D-glucose 6-phosphate(2-) <-> ADP + alpha-D-glucose in the intracellular. ADP:D-glucose 6-phosphotransferase (EC 2.7.1.147), encoded by LOC6545532 [Dere_GG15667] or Hex-t1 [Dere_GG11476] or Hex-t2 [Dere_GG11478] or Hex-A [Dere_GG18317] or LOC6549026 [Dere_GG22367] or G6P [Dere_GG24489].
- an oligophosphate + alpha-D-glucose <-> an oligophosphate + alpha-D-glucose 6-phosphate(2-) in the intracellular. Polyphosphate:D-glucose 6-phosphotransferase (EC 2.7.1.63), encoded by Hex-t1 [Dere_GG11476] or Hex-t2 [Dere_GG11478] or LOC6545532 [Dere_GG15667] or Hex-A [Dere_GG18317] or LOC6549026 [Dere_GG22367] or G6P [Dere_GG24489].
- H(+) + AMP + beta-D-glucose 6-phosphate(2-) <-> beta-D-glucose + ADP in the intracellular. ADP:D-glucose 6-phosphotransferase (EC 2.7.1.147), encoded by LOC6545532 [Dere_GG15667].
- H(+) + AMP + D-fructofuranose 1,6-bisphosphate(4-) <-> ADP + beta-D-fructofuranose 6-phosphate(2-) in the intracellular. ADP:D-fructose-6-phosphate 1-phosphotransferase (EC 2.7.1.146), encoded by fbp [Dere_GG21609] or Pfk [Dere_GG24141].
- 3-phosphonato-D-glyceroyl phosphate(4-) + ADP <-> 3-phospho-D-glycerate + ATP in the intracellular. ATP:3-phospho-D-glycerate 1-phosphotransferase (EC 2.7.2.3), encoded by Pgk [Dere_GG24497] or LOC6542950 [Dere_GG24499].

Genes: LOC6554260, Ald1, LOC6555046, Aldh7A1, Aldh, Fdh, LOC6540581, Pdhb, Pdha, LOC6550977, muc, LOC6545076, LOC6549180, LOC6555199, LOC6555198, LOC6543611, LOC6543989, LOC6552813, LOC6542387, awd, LOC6554970, nmdyn-D7, nmdyn-D6, Eno, LOC6555056, LOC6554093, Gapdh1, Gapdh2, LOC6548002, Tpi, Pfk, fbp, Pgi, Pgm2a, Pgm1, Hex-t1, Hex-t2, Hex-A, LOC6549026, LOC6540737, LOC6545282, LOC6543928, LOC6543929, LOC6550864, LOC6541248, LOC6545532, G6P, LOC6546358, Nc73EF, LOC6545608, LOC6551808, Pgk, LOC6542950, Pepck2, Pepck1, AcCoAS